MapMan bin: Lipid metabolism > glycerolipid biosynthesis > phosphatidylethanolamine > CDP-ethanolamine pathway > aminoalcohol phosphotransferase
Species: Chenopodium quinoa
Database: MapMan bin assignment (PLAZA 5.0)
Identifier: 5.2.4.1.4
Parent bin: Lipid metabolism > glycerolipid biosynthesis > phosphatidylethanolamine > CDP-ethanolamine pathway

Genes assigned to this bin (4):
- AUR62000488
- AUR62006833
- AUR62014363
- AUR62019105
